Pathway: Teichoic acid biosynthesis - Streptomyces finlayi
KEGG pathway sfiy00552
Organism: Streptomyces finlayi (Prokaryotes > Bacteria > Actinomycetota > Streptomyces)
The steps and any description are KEGG's general ones. This genome's genes are matched to them by orthology.
Class: Metabolism > Glycan biosynthesis and metabolism

[Reactions]
* di-trans,poly-cis-Undecaprenyl diphosphate => di-trans,poly-cis-Undecaprenyl phosphate. di-trans,poly-cis-Undecaprenyl diphosphate + H2O <=> di-trans,poly-cis-Undecaprenyl phosphate + Orthophosphate (R05627, EC 3.6.1.27). Catalysed by undecaprenyl-diphosphatase: F0344_31820; undecaprenyl-diphosphatase: F0344_16025.
* UDP-N-acetyl-D-glucosamine + di-trans,poly-cis-Undecaprenyl phosphate => N-Acetyl-alpha-D-glucosaminyl-diphospho-ditrans,octacis-undecaprenol. UDP-N-acetyl-D-glucosamine + di-trans,poly-cis-Undecaprenyl phosphate <=> N-Acetyl-alpha-D-glucosaminyl-diphospho-ditrans,octacis-undecaprenol + UMP (R12859, EC 2.7.8.33). Catalysed by UDP-GlcNAc:undecaprenyl-phosphate/decaprenyl-phosphate GlcNAc-1-phosphate transferase: F0344_09965.
* CDP-glycerol + 4-O-[(2R)-1-Glycerophospho]-N-acetyl-beta-D-mannosaminyl-(1->4)-N-acetyl-alpha-D-glucosaminyl-diphospho-ditrans,octacis-undecaprenol => PolyGroP-WTA. n CDP-glycerol + 4-O-[(2R)-1-Glycerophospho]-N-acetyl-beta-D-mannosaminyl-(1->4)-N-acetyl-alpha-D-glucosaminyl-diphospho-ditrans,octacis-undecaprenol <=> n CMP + PolyGroP-WTA (R12861, EC 2.7.8.12). Catalysed by CDP-glycerol glycerophosphotransferase: F0344_22470, F0344_22490, F0344_22495, F0344_25085.
